Predicted complex ADA2-TRIO
Organism: Homo sapiens
Complex Portal accession: CPX-10656

Components:
- TRIO (Triple functional domain protein, UniProt O75962)
- ADA2 (Adenosine deaminase 2, UniProt Q9NZK5)

hu.MAP: huMAP3_03258.1
Evidence: machine learning method evidence used in automatic assertion (ECO:0008004)